Organism: Quercus lobata
Source: ValleyoakCyc enzyme list, placed on PMN pathways by enzyme name (computationally predicted pathway/genome database)

Reactions in order:
1. L-tyrosine + 2-oxoglutarate <=> 3-(4-hydroxyphenyl)pyruvate + L-glutamate (EC 2.6.1.1, 2.6.1.57, 2.6.1.5, 2.6.1.27)
   enzyme: tyrosine aminotransferase, encoded by QL03P058594, QL04P095910, QL04P095934, QL05P025707, QL08P023827, QL08P039883, QL08P039922, QL08P039939, QL08P039976, QL02P059695, QL02P059702, QL12P039426, QL93P0206_0022, QL93P0206_0027
2. geranyl diphosphate + 7 3-methylbut-3-en-1-yl diphosphate => all-trans-nonaprenyl diphosphate + 7 diphosphate (EC 2.5.1.84)
   enzyme: solanesyl diphosphate synthase, encoded by QL08P027904
3. 3-(4-hydroxyphenyl)pyruvate + dioxygen => CO2 + homogentisate (EC 1.13.11.27)
   enzyme: 4-hydroxyphenylpyruvate dioxygenase, encoded by QL08P044989
4. all-trans-nonaprenyl diphosphate + homogentisate + H+ => 2-methyl-6-all-trans-nonaprenyl-1,4-benzoquinol + CO2 + diphosphate (EC 2.5.1.117)
   enzyme: homogentisate solanyltransferase, encoded by QL07P025600, QL07P025798
5. S-adenosyl-L-methionine + 2-methyl-6-all-trans-nonaprenyl-1,4-benzoquinol => plastoquinol-9 + S-adenosyl-L-homocysteine + H+ (EC 2.1.1.295)
   enzyme: 2-methyl-6-solanyl-1,4-benzoquinone methyltransferase, encoded by QL06P000563, QL12P042425

Genes (20): QL03P058594, QL04P095910, QL04P095934, QL05P025707, TAT7, QL08P039883, QL08P039922, QL08P039939, QL08P039976, QL02P059695, QL02P059702, ACS12, QL93P0206_0022, QL93P0206_0027, QL08P027904, QL08P044989, QL07P025600, QL07P025798, QL06P000563, APG1

Pathway name: superpathway of plastoquinol biosynthesis

Identifier: PWY-5864
Synonyms: superpathway of plastoquinone biosynthesis
Pathway class: Plastoquinol Biosynthesis
Sub-pathways: 4-hydroxyphenylpyruvate biosynthesis; nonaprenyl diphosphate biosynthesis I; plastoquinol-9 biosynthesis I
Linked pathways: L-tyrosine -> L-tyrosine Biosynthesis; geranyl diphosphate -> geranyl diphosphate biosynthesis; (2E,6E)-farnesyl diphosphate -> trans, trans-farnesyl diphosphate biosynthesis; chorismate -> chorismate biosynthesis I
Evidence in the reference record: computational

Summary (from the reference record of this pathway):
Plastoquinone, like ubiquinone, is a benzoquinone electron carrier. Plastoquinone is a member of the photosynthetic electron transport chain and is also a cofactor involved in the desaturation of phytoene in the synthesis of carotenoid, a photosynthetic pigment. It is found in higher plants, cyanobacteria and red, brown and green algae. Plastoquinone was isolated originally in in 1946 from alfalfa, but wasn't identified at the time. It was rediscovered in 1959 and its structure described in the same year (see [PMID 7022156]). The committed step in plastoquinone biosynthesis is condensation of homogentisate (providing the aromatic head) and solanesyl pyrophosphate (providing the hydrophobic prenyl tail). An analogous reaction is found in the pathway for vitamin E biosynthesis. There is some indication that the pathway for plastoquinone biosynthesis in cyanobacteria may be different than that of plants. Inactivation of the cyanobacterial 4-hydroxyphenylpyruvate dioxygenase, which catalyzes the conversion of p-hydroxyphenylpyruvate to homogentisate, while abolishing tocopherol biosynthesis, had no effect on the synthesis of plastoquinone [PMID 12123828]. This finding suggests that plastoquinone may be synthesized in cyanobacteria by a different pathway. However, such an alternative pathway has not been described.
